Predicted complex AQP2-PRPH2
Organism: Homo sapiens
Complex Portal accession: CPX-18077

Components:
PRPH2 (Peripherin-2, UniProt P23942)
AQP2 (Aquaporin-2, UniProt P41181)

hu.MAP: huMAP3_01551.1
Evidence: machine learning method evidence used in automatic assertion (ECO:0008004)